Non-phosphorylated Entner-Doudoroff pathway in Natronosporangium hydrolyticum DSM 106523

Genome GCF_016925615.1 (Actinomycetota); 6 of 11 orthologous groups present.

- Gdh, Glucose 1-dehydrogenase (COG1063; EC 1.1.1.47): JQS43_RS08235 (WP_239678465.1, 364 aa), JQS43_RS09995 (WP_239678786.1, 405 aa), JQS43_RS13665 (WP_239674771.1, 341 aa), JQS43_RS13980 (WP_239674825.1, 332 aa), JQS43_RS14870 (WP_239674985.1, 356 aa), JQS43_RS16600 (WP_239675309.1, 352 aa), JQS43_RS25225 (WP_239676852.1, 415 aa), JQS43_RS25720 (WP_239676938.1, 396 aa)
  (1) D-glucose + NADP(+) = D-glucono-1,5-lactone + NADPH + H(+). (2) D-glucose + NAD(+) = D-glucono-1,5-lactone + NADH + H(+)
- Gld, Glucose 1-dehydrogenase (COG2303; EC 1.1.5.9): JQS43_RS04425 (WP_239677779.1, 567 aa), JQS43_RS21020 (WP_239676100.1, 548 aa)
  a quinone + D-glucose = D-glucono-1,5-lactone + a quinol
- Gnl, Gluconolactonase (COG3386; EC 3.1.1.17): JQS43_RS03095 (WP_239677540.1, 309 aa), JQS43_RS11940 (WP_239679153.1, 292 aa), JQS43_RS25270 (WP_239676860.1, 290 aa)
  D-glucono-1,5-lactone + H2O = D-gluconate + H(+)
- GntF, Gluconate kinase (COG1070; EC 2.7.1.12): JQS43_RS05610 (WP_239677999.1, 493 aa), JQS43_RS17485 (WP_239675470.1, 490 aa), JQS43_RS19500 (WP_239675825.1, 465 aa)
  D-gluconate + ATP = 6-phospho-D-gluconate + ADP + H(+)
- Gad, Gluconate dehydratase (COG4948; EC 4.2.1.39): JQS43_RS02445 (WP_239677424.1, 845 aa), JQS43_RS02485 (WP_239677432.1, 1458 aa), JQS43_RS03110 (WP_239677543.1, 398 aa), JQS43_RS05425 (WP_239677963.1, 429 aa), JQS43_RS05605 (WP_239677998.1, 381 aa), JQS43_RS10385 (WP_239678858.1, 445 aa), JQS43_RS13650 (WP_239674768.1, 386 aa), JQS43_RS14865 (WP_239674984.1, 384 aa), JQS43_RS24740 (WP_239676763.1, 365 aa)
  D-gluconate = 2-dehydro-3-deoxy-D-gluconate + H2O
- GarK, Glycerate 2-kinase (COG1929; EC 2.7.1.165): JQS43_RS18380 (WP_239675629.1, 378 aa)
  (R)-glycerate + ATP = (2R)-2-phosphoglycerate + ADP + H(+)
Not found in this genome: GntK (COG3265), CutA (COG1529), CutB (COG1319), CutC (COG2080), GckA (COG2379)
